Pathway: Citrate cycle (TCA cycle) - Burkholderia ubonensis
KEGG pathway bub00020
Organism: Burkholderia ubonensis (Prokaryotes > Bacteria > Betaproteobacteria > Burkholderia)
The steps and any description are KEGG's general ones. This genome's genes are matched to them by orthology.
Class: Metabolism > Carbohydrate metabolism

The citrate cycle (TCA cycle, Krebs cycle) is an important aerobic pathway for the final steps of the oxidation of carbohydrates and fatty acids. The cycle starts with acetyl-CoA, the activated form of acetate, derived from glycolysis and pyruvate oxidation for carbohydrates and from beta oxidation of fatty acids. The two-carbon acetyl group in acetyl-CoA is transferred to the four-carbon compound of oxaloacetate to form the six-carbon compound of citrate. In a series of reactions two carbons in citrate are oxidized to CO2 and the reaction pathway supplies NADH for use in the oxidative phosphorylation and other metabolic processes. The pathway also supplies important precursor metabolites including 2-oxoglutarate. At the end of the cycle the remaining four-carbon part is transformed back to oxaloacetate. According to the genome sequence data, many organisms seem to lack genes for the full cycle, but contain genes for specific segments.

## Citrate cycle (TCA cycle, Krebs cycle) (module M00009, complete in this genome)
1) Acetyl-CoA + Oxaloacetate <=> Citrate. Citrate + CoA <=> Acetyl-CoA + H2O + Oxaloacetate (R00351, EC 2.3.3.1, 2.3.3.5). Catalysed by citrate synthase: BW23_2352, gltA (BW23_4695); 2-methylcitrate synthase: BW23_3901.
2) Citrate <=> Isocitrate. Citrate <=> cis-Aconitate + H2O (R01325, EC 4.2.1.3). Catalysed by aconitate hydratase 2 / 2-methylisocitrate dehydratase: acnB (BW23_4277); aconitate hydratase A / 2-methylisocitrate dehydratase: acnA (BW23_4684). Then: Isocitrate <=> cis-Aconitate + H2O (R01900, EC 4.2.1.3). Catalysed by aconitate hydratase 2 / 2-methylisocitrate dehydratase: acnB; aconitate hydratase A / 2-methylisocitrate dehydratase: acnA. Alternatively: Citrate <=> Isocitrate (R01324, EC 4.2.1.3). Catalysed by aconitate hydratase 2 / 2-methylisocitrate dehydratase: acnB; aconitate hydratase A / 2-methylisocitrate dehydratase: acnA.
3) Isocitrate => 2-Oxoglutarate. Isocitrate + NADP+ <=> Oxalosuccinate + NADPH + H+ (R01899, EC 1.1.1.42). Catalysed by isocitrate dehydrogenase: icd (BW23_2362), BW23_2363. Then: Oxalosuccinate <=> 2-Oxoglutarate + CO2 (R00268, EC 1.1.1.42). Catalysed by isocitrate dehydrogenase: icd, BW23_2363. Alternatively: Isocitrate + NADP+ <=> 2-Oxoglutarate + CO2 + NADPH + H+ (R00267, EC 1.1.1.42). Catalysed by isocitrate dehydrogenase: icd, BW23_2363.
4) 2-Oxoglutarate + Enzyme N6-(lipoyl)lysine => [Dihydrolipoyllysine-residue succinyltransferase] S-succinyldihydrolipoyllysine. 2-Oxoglutarate + Thiamin diphosphate <=> 3-Carboxy-1-hydroxypropyl-ThPP + CO2 (R00621, EC 1.2.4.2). Catalysed by 2-oxoglutarate dehydrogenase E1 component: sucA (BW23_239). Then: 3-Carboxy-1-hydroxypropyl-ThPP + Enzyme N6-(lipoyl)lysine <=> [Dihydrolipoyllysine-residue succinyltransferase] S-succinyldihydrolipoyllysine + Thiamin diphosphate (R03316, EC 1.2.4.2). Catalysed by 2-oxoglutarate dehydrogenase E1 component: sucA. Alternatively: 2-Oxoglutarate + Enzyme N6-(lipoyl)lysine <=> [Dihydrolipoyllysine-residue succinyltransferase] S-succinyldihydrolipoyllysine + CO2 (R01700, EC 1.2.4.2). Catalysed by 2-oxoglutarate dehydrogenase E1 component: sucA.
5) [Dihydrolipoyllysine-residue succinyltransferase] S-succinyldihydrolipoyllysine <=> Succinyl-CoA + Enzyme N6-(dihydrolipoyl)lysine. Succinyl-CoA + Enzyme N6-(dihydrolipoyl)lysine <=> CoA + [Dihydrolipoyllysine-residue succinyltransferase] S-succinyldihydrolipoyllysine (R02570, EC 2.3.1.61). Catalysed by 2-oxoglutarate dehydrogenase E2 component (dihydrolipoamide succinyltransferase): sucB (BW23_238).
6) Enzyme N6-(dihydrolipoyl)lysine <=> Enzyme N6-(lipoyl)lysine. Enzyme N6-(dihydrolipoyl)lysine + NAD+ <=> Enzyme N6-(lipoyl)lysine + NADH + H+ (R07618, EC 1.8.1.4). Catalysed by dihydrolipoyl dehydrogenase: lpdA (BW23_237), lpdA (BW23_2781), lpdA (BW23_5911).
7) Succinyl-CoA <=> Succinate. ATP + Succinate + CoA <=> ADP + Orthophosphate + Succinyl-CoA (R00405, EC 6.2.1.5). Catalysed by succinyl-CoA synthetase alpha subunit: sucD (BW23_2249); succinyl-CoA synthetase beta subunit: sucC (BW23_2248). Alternatively: Succinyl-CoA + Acetate <=> Acetyl-CoA + Succinate (R10343, EC 2.8.3.18). Catalysed by succinyl-CoA:acetate CoA-transferase: BW23_4924.
8) Succinate <=> Fumarate. Quinone + Succinate <=> Hydroquinone + Fumarate (R02164, EC 1.3.5.1). Catalysed by succinate dehydrogenase flavoprotein subunit: sdhA (BW23_4692); succinate dehydrogenase iron-sulfur subunit: BW23_4693; succinate dehydrogenase cytochrome b subunit: sdhC (BW23_4690); succinate dehydrogenase membrane anchor subunit: sdhD (BW23_4691).
9) Fumarate <=> (S)-Malate. (S)-Malate <=> Fumarate + H2O (R01082, EC 4.2.1.2). Catalysed by fumarate hydratase, class I: BW23_2672; fumarate hydratase, class II: fumC (BW23_642).
10) (S)-Malate => Oxaloacetate. (S)-Malate + NAD+ <=> Oxaloacetate + NADH + H+ (R00342, EC 1.1.1.37). Catalysed by malate dehydrogenase: mdh (BW23_4688). Alternatively: (S)-Malate + Quinone <=> Oxaloacetate + Hydroquinone (R00361, EC 1.1.5.4). Catalysed by malate dehydrogenase (quinone): mqo (BW23_4163).

## Pyruvate oxidation, pyruvate => acetyl-CoA (module M00307, complete in this genome)
1) Pyruvate + Thiamin diphosphate => 2-(alpha-Hydroxyethyl)thiamine diphosphate. Pyruvate + Thiamin diphosphate <=> 2-(alpha-Hydroxyethyl)thiamine diphosphate + CO2 (R00014, EC 1.2.4.1). Catalysed by pyruvate dehydrogenase E1 component: aceE (BW23_2779).
2) 2-(alpha-Hydroxyethyl)thiamine diphosphate + Enzyme N6-(lipoyl)lysine <=> [Dihydrolipoyllysine-residue acetyltransferase] S-acetyldihydrolipoyllysine + Thiamin diphosphate (R03270, EC 1.2.4.1). Catalysed by pyruvate dehydrogenase E1 component: aceE.
3) [Dihydrolipoyllysine-residue acetyltransferase] S-acetyldihydrolipoyllysine <=> Acetyl-CoA + Enzyme N6-(dihydrolipoyl)lysine. Acetyl-CoA + Enzyme N6-(dihydrolipoyl)lysine <=> CoA + [Dihydrolipoyllysine-residue acetyltransferase] S-acetyldihydrolipoyllysine (R02569, EC 2.3.1.12). Catalysed by pyruvate dehydrogenase E2 component (dihydrolipoyllysine-residue acetyltransferase): aceF (BW23_2780).
- Alternative to steps 1-3: Pyruvate => Acetyl-CoA. Pyruvate + CoA + NAD+ <=> Acetyl-CoA + CO2 + NADH + H+ (R00209, EC 1.2.1.104). Catalysed by pyruvate dehydrogenase E1 component: aceE; dihydrolipoyl dehydrogenase: lpdA; pyruvate dehydrogenase E2 component (dihydrolipoyllysine-residue acetyltransferase): aceF.
4) Enzyme N6-(dihydrolipoyl)lysine <=> Enzyme N6-(lipoyl)lysine. Reaction R07618 (lpdA), as in step 6 of module M00009.

## Further reactions
- Oxaloacetate => Phosphoenolpyruvate. GTP + Oxaloacetate <=> GDP + Phosphoenolpyruvate + CO2 (R00431, EC 4.1.1.32). Catalysed by phosphoenolpyruvate carboxykinase (GTP): BW23_5194.
- Oxaloacetate => Phosphoenolpyruvate. ITP + Oxaloacetate <=> IDP + Phosphoenolpyruvate + CO2 (R00726, EC 4.1.1.32). Catalysed by phosphoenolpyruvate carboxykinase (GTP): BW23_5194.

## Compounds on the reference map, across all species
Pyruvate; Acetyl-CoA; 2-Oxoglutarate; Oxaloacetate; Succinate; Thiamin diphosphate; Phosphoenolpyruvate; Succinyl-CoA; Fumarate; (S)-Malate; Citrate; Isocitrate; cis-Aconitate; 2-(alpha-Hydroxyethyl)thiamine diphosphate; Oxalosuccinate; 3-Carboxy-1-hydroxypropyl-ThPP; Enzyme N6-(lipoyl)lysine; Enzyme N6-(dihydrolipoyl)lysine; [Dihydrolipoyllysine-residue succinyltransferase] S-succinyldihydrolipoyllysine; [Dihydrolipoyllysine-residue acetyltransferase] S-acetyldihydrolipoyllysine

## Modules complete in this genome
- Citrate cycle, first carbon oxidation, oxaloacetate => 2-oxoglutarate (M00010)
- Citrate cycle, second carbon oxidation, 2-oxoglutarate => oxaloacetate (M00011)
- Gluconeogenesis, oxaloacetate => fructose-6P (M00003)
- Citrate cycle (TCA cycle, Krebs cycle) (M00009)
- Pyruvate oxidation, pyruvate => acetyl-CoA (M00307)
- Methylcitrate cycle (M00982)

## Related pathways
- Glycolysis / Gluconeogenesis; Ascorbate and aldarate metabolism; Fatty acid biosynthesis; Fatty acid degradation; Oxidative phosphorylation; Arginine biosynthesis; Alanine, aspartate and glutamate metabolism; Valine, leucine and isoleucine degradation; Tyrosine metabolism; D-Amino acid metabolism; Glyoxylate and dicarboxylate metabolism
